One subsystem of Gut microbiome atlas model msp_0342, a genome-scale metabolic model of Flavonifractor sp. 2789STDY5834931 / Clostridiales bacterium CCNA10 (metagenomic species pangenome msp_0342): 6 reactions.
The model file names no subsystems; reactions are grouped by the subsystem or pathway that their identifiers have in BiGG, VMH, KEGG or MetaCyc, so a group may be only a fragment of its pathway.

- H2O + Selenomethionine <=> NH3 + 2-Oxobutyrate + Methaneselenol in the cytosol. Selenomethionine methanethiol-lyase (deaminating) (EC 4.4.1.11), no gene assigned.
- ATP + Selenate <=> PPi + Adenylylselenate in the cytosol. ATP:sulfate adenylyltransferase (EC 2.7.7.4), no gene assigned.
- Selenocysteine + O-Succinylhomoserine <=> Succinate + H+ + Selenocystathionine in the cytosol. O-Succinyl-L-homoserine succinate-lyase (adding cysteine) (EC 2.5.1.48), no gene assigned.
- H2O + Selenocystathionine => NH3 + Pyruvate + Selenohomocysteine in the cytosol. Selenocystathionine L-homocysteine-lyase (deaminating) (EC 4.4.1.8), no gene assigned.
- Selenocysteine + O-Phosphorylhomoserine <=> Phosphate + H+ + Selenocystathionine in the cytosol. O-Phosphorylhomoserine succinate-lyase (adding cysteine) (EC 2.5.1.48), no gene assigned.
- 3 NADPH + 3 H+ + Selenite => 3 H2O + 3 NADP + Selenide in the cytosol. Hydrogen selenide:NADP+ oxidoreductase (EC 1.8.1.-), no gene assigned.

Subsystem: Selenocompound metabolism